Chorismate biosynthesis in Mycolicibacterium brumae

Class: Metabolic intermediate biosynthesis. Proteins placed by automatic annotation (unreviewed entries).

Sub-pathway: chorismate from D-erythrose 4-phosphate and phosphoenolpyruvate
Step 1 of 7: 3-deoxy-7-phosphoheptulonate synthase (EC 2.5.1.54). Genes: CQY22_014220 (A0A2G5P788)
  D-erythrose 4-phosphate + phosphoenolpyruvate + H2O = 7-phospho-2-dehydro-3-deoxy-D-arabino-heptonate + phosphate [RHEA:14717]
Step 2 of 7: 3-dehydroquinate synthase (EC 4.2.3.4). Genes: aroB (CQY22_007265, A0A2G5PD04)
  7-phospho-2-dehydro-3-deoxy-D-arabino-heptonate = 3-dehydroquinate + phosphate [RHEA:21968]
Step 3 of 7: 3-dehydroquinate dehydratase (EC 4.2.1.10). Genes: aroQ (CQY22_007290, A0A2G5PCV9)
  3-dehydroquinate = 3-dehydroshikimate + H2O [RHEA:21096]
Step 5 of 7: shikimate kinase (EC 2.7.1.71). Genes: aroK (CQY22_007260, A0A2G5PCV5), aroK (CQY22_007250, A0A2G5PE31)
  shikimate + ATP = 3-phosphoshikimate + ADP + H(+) [RHEA:13121]
Step 6 of 7: 3-phosphoshikimate 1-carboxyvinyltransferase (EC 2.5.1.19). Genes: aroA (CQY22_007475, A0A2G5PC69)
  3-phosphoshikimate + phosphoenolpyruvate = 5-O-(1-carboxyvinyl)-3-phosphoshikimate + phosphate [RHEA:21256]
Step 7 of 7: chorismate synthase (EC 4.2.3.5). Genes: aroC (CQY22_007245, A0A2G5PDR2)
  5-O-(1-carboxyvinyl)-3-phosphoshikimate = chorismate + phosphate [RHEA:21020]
